Glycosphingolipid biosynthesis - lacto and neolacto series - Austrofundulus limnaeus (annual killifish)
KEGG pathway alim00601
Organism: Austrofundulus limnaeus (annual killifish) (Eukaryotes > Animals > Fishes > other Teleostei)
The steps and any description are KEGG's general ones. This genome's genes are matched to them by orthology.
Class: Metabolism > Glycan biosynthesis and metabolism

Glycosphingolipid biosynthesis, lacto-series, LacCer => Lc4Cer (module M00070, complete in this genome):
(1) Lactosylceramide => Lc3Cer. UDP-N-acetyl-D-glucosamine + Lactosylceramide <=> UDP + Lc3Cer (R05971, EC 2.4.1.206). Catalysed by beta-1,3-N-acetylglucosaminyltransferase 5: b3gnt5a (106517288), 106530178.
(2) Lc3Cer => Lc4Cer. UDP-D-galactose + Lc3Cer <=> UDP + Lc4Cer (R06006, EC 2.4.1.86). Catalysed by beta-1,3-galactosyltransferase 1: b3galt1b (106512930), 106531295; beta-1,3-galactosyltransferase 2: 106513118, 106522692, 106522694, b3galt2 (106523385), 106526970, b3galt8 (106529773), 106531209.

Further reactions:
* Lc3Cer => Paragloboside. UDP-D-galactose + Lc3Cer <=> UDP + Paragloboside (R05977, EC 2.4.1.275, 2.4.1.-). Catalysed by beta-1,4-galactosyltransferase 1: 106517566, 106531648, b4galt1l (106533299); beta-1,4-galactosyltransferase 2: b4galt2 (106532850); beta-1,4-galactosyltransferase 3: si:dkey-199f5.8 (106514409), b4galt3 (106523994); beta-1,4-galactosyltransferase 4: b4galt4 (106526137).
* Lc4Cer => 3'-isoLM1. CMP-N-acetylneuraminate + Lc4Cer <=> CMP + 3'-isoLM1 (R06153, EC 2.4.3.6). Catalysed by N-acetyllactosaminide alpha-2,3-sialyltransferase (sialyltransferase 6): st3gal3b (106531421), 106531979; beta-galactoside alpha-2,3-sialyltransferase (sialyltransferase 4C): st3gal4 (106531956).
* Paragloboside => nLc5Cer. UDP-N-acetyl-D-glucosamine + Paragloboside <=> UDP + nLc5Cer (R05975, EC 2.4.1.149). Catalysed by N-acetyllactosaminide beta-1,3-N-acetylglucosaminyltransferase: 106513597, 106530507, b3gnt2 (106535648); beta-1,3-N-acetylglucosaminyltransferase 3: 106519220, 106519221, 106533410.
* nLc5Cer => nLc6Cer. UDP-D-galactose + nLc5Cer <=> UDP + nLc6Cer (R06033, EC 2.4.1.-). Catalysed by beta-1,4-galactosyltransferase 1: 106517566, 106531648, b4galt1l; beta-1,4-galactosyltransferase 3: si:dkey-199f5.8, b4galt3; beta-1,4-galactosyltransferase 4: b4galt4.
* nLc6Cer => nLc7Cer. UDP-N-acetyl-D-glucosamine + nLc6Cer <=> UDP + nLc7Cer (R05974, EC 2.4.1.149). Catalysed by N-acetyllactosaminide beta-1,3-N-acetylglucosaminyltransferase: 106513597, 106530507, b3gnt2; beta-1,3-N-acetylglucosaminyltransferase 3: 106519220, 106519221, 106533410.
* VI2Fuc-nLc6 => (Gal)3 (Glc)1 (GlcNAc)2 (LFuc)2 (Cer)1. GDP-L-fucose + VI2Fuc-nLc6 <=> GDP + G00081 (R06076, EC 2.4.1.152). Catalysed by 4-galactosyl-N-acetylglucosaminide 3-alpha-L-fucosyltransferase: 106518428, fut9a (106518446); galactoside alpha-1,3-fucosyltransferase 4: 106519395.
* (Gal)3 (Glc)1 (GlcNAc)2 (LFuc)2 (Cer)1 => Trifucosyl Lewis y. GDP-L-fucose + G00081 <=> GDP + Trifucosyl Lewis y (R06227, EC 2.4.1.152, 2.4.1.-). Catalysed by 4-galactosyl-N-acetylglucosaminide 3-alpha-L-fucosyltransferase: 106518428, fut9a; galactoside alpha-1,3-fucosyltransferase 4: 106519395.
* nLc6Cer => V3Fuc-nLc6Cer. GDP-L-fucose + nLc6Cer <=> GDP + V3Fuc-nLc6Cer (R06038, EC 2.4.1.152, 2.4.1.-). Catalysed by 4-galactosyl-N-acetylglucosaminide 3-alpha-L-fucosyltransferase: 106518428, fut9a; galactoside alpha-1,3-fucosyltransferase 4: 106519395.
* V3Fuc-nLc6Cer => V3Fuc,III3Fuc-nLc6Cer. GDP-L-fucose + V3Fuc-nLc6Cer <=> GDP + V3Fuc,III3Fuc-nLc6Cer (R06221, EC 2.4.1.152, 2.4.1.-). Catalysed by 4-galactosyl-N-acetylglucosaminide 3-alpha-L-fucosyltransferase: 106518428, fut9a; galactoside alpha-1,3-fucosyltransferase 4: 106519395.
* nLc6Cer => III3Fuc-nLc6Cer. GDP-L-fucose + nLc6Cer <=> GDP + III3Fuc-nLc6Cer (R06230, EC 2.4.1.152, 2.4.1.-). Catalysed by 4-galactosyl-N-acetylglucosaminide 3-alpha-L-fucosyltransferase: 106518428, fut9a; galactoside alpha-1,3-fucosyltransferase 4: 106519395.
* IV2Fuc-nLc4Cer => III3,IV2Fuc-nLc4Cer. GDP-L-fucose + IV2Fuc-nLc4Cer <=> GDP + III3,IV2Fuc-nLc4Cer (R06095, EC 2.4.1.152, 2.4.1.-). Catalysed by 4-galactosyl-N-acetylglucosaminide 3-alpha-L-fucosyltransferase: 106518428, fut9a; galactoside alpha-1,3-fucosyltransferase 4: 106519395.
* Paragloboside => III3Fuc-nLc4Cer. GDP-L-fucose + Paragloboside <=> GDP + III3Fuc-nLc4Cer (R06025, EC 2.4.1.152, 2.4.1.-). Catalysed by 4-galactosyl-N-acetylglucosaminide 3-alpha-L-fucosyltransferase: 106518428, fut9a; galactoside alpha-1,3-fucosyltransferase 4: 106519395.
* Sialyl-3-paragloboside => 3',8'-LD1. CMP-N-acetylneuraminate + Sialyl-3-paragloboside <=> CMP + 3',8'-LD1 (R06032, EC 2.4.3.8). Catalysed by alpha-N-acetylneuraminate alpha-2,8-sialyltransferase (sialyltransferase 8A): st8sia1 (106533543).
* Sialyl-3-paragloboside => IV3NeuAc,III3Fuc-nLc4Cer. GDP-L-fucose + Sialyl-3-paragloboside <=> GDP + IV3NeuAc,III3Fuc-nLc4Cer (R06075, EC 2.4.1.-). Catalysed by galactoside alpha-1,3-fucosyltransferase 4: 106519395; galactoside alpha-1,3-fucosyltransferase 7: fut7 (106514410).
* nLc8Cer => (Gal)4 (Glc)1 (GlcNAc)3 (LFuc)1 (Cer)1. GDP-L-fucose + nLc8Cer <=> GDP + G00084 (R06039, EC 2.4.1.152, 2.4.1.-). Catalysed by 4-galactosyl-N-acetylglucosaminide 3-alpha-L-fucosyltransferase: 106518428, fut9a; galactoside alpha-1,3-fucosyltransferase 4: 106519395.
* (Gal)4 (Glc)1 (GlcNAc)3 (LFuc)1 (Cer)1 => (Gal)4 (Glc)1 (GlcNAc)3 (LFuc)2 (Cer)1. GDP-L-fucose + G00084 <=> GDP + G00085 (R06222, EC 2.4.1.152, 2.4.1.-). Catalysed by 4-galactosyl-N-acetylglucosaminide 3-alpha-L-fucosyltransferase: 106518428, fut9a; galactoside alpha-1,3-fucosyltransferase 4: 106519395.
* (Gal)4 (Glc)1 (GlcNAc)3 (LFuc)2 (Cer)1 => (Gal)4 (Glc)1 (GlcNAc)3 (LFuc)3 (Cer)1. GDP-L-fucose + G00085 <=> GDP + G00086 (R06224, EC 2.4.1.152, 2.4.1.-). Catalysed by 4-galactosyl-N-acetylglucosaminide 3-alpha-L-fucosyltransferase: 106518428, fut9a; galactoside alpha-1,3-fucosyltransferase 4: 106519395.

Modules complete in this genome:
* Glycosphingolipid biosynthesis, lacto-series, LacCer => Lc4Cer (M00070)
* Glycosphingolipid biosynthesis, neolacto-series, LacCer => nLc4Cer (M00071)
